Coenzyme A biosynthesis in Pirellulimonas nuda

Class: Cofactor biosynthesis. Proteins placed by automatic annotation (unreviewed entries).

Sub-pathway: CoA from (R)-pantothenate
Step 1 of 5: pantothenate kinase (EC 2.7.1.33). Genes: coaX (Pla175_48260, A0A518DIU6)
  (R)-pantothenate + ATP = (R)-4'-phosphopantothenate + ADP + H(+) [RHEA:16373]
Step 4 of 5: pantetheine-phosphate adenylyltransferase (EC 2.7.7.3). Genes: coaD (Pla175_11050, A0A518D8D3)
  (R)-4'-phosphopantetheine + ATP + H(+) = 3'-dephospho-CoA + diphosphate [RHEA:19801]
Step 5 of 5: dephospho-CoA kinase (EC 2.7.1.24). Genes: coaE (Pla175_20190, A0A518DAY0)
  3'-dephospho-CoA + ATP = ADP + CoA + H(+) [RHEA:18245]
